Propanoate metabolism - Bibersteinia trehalosi USDA-ARS-USMARC-189
KEGG pathway btrh00640
Organism: Bibersteinia trehalosi USDA-ARS-USMARC-189 (Prokaryotes > Bacteria > other Gammaproteobacteria > Bibersteinia)
Genes are placed on KEGG's reference pathway by orthology. The organism may not use every step.
Class: Metabolism > Carbohydrate metabolism

## Reactions
  Propenoyl-CoA <=> 3-Hydroxypropionyl-CoA. 3-Hydroxypropionyl-CoA <=> Propenoyl-CoA + H2O (R03045, EC 4.2.1.17). Catalysed by 3-hydroxyacyl-CoA dehydrogenase / enoyl-CoA hydratase / 3-hydroxybutyryl-CoA epimerase: F543_14060.
  3-Oxopropanoate => Acetyl-CoA. 3-Oxopropanoate + CoA + NAD+ <=> Acetyl-CoA + CO2 + NADH + H+ (R00705, EC 1.2.1.18, 1.2.1.27). Catalysed by malonate-semialdehyde dehydrogenase (acetylating) / methylmalonate-semialdehyde dehydrogenase: F543_230.
  3-Oxopropanoate => Acetyl-CoA. 3-Oxopropanoate + CoA + NADP+ <=> Acetyl-CoA + CO2 + NADPH + H+ (R00706, EC 1.2.1.18). Catalysed by malonate-semialdehyde dehydrogenase (acetylating) / methylmalonate-semialdehyde dehydrogenase: F543_230.
  (Z)-But-2-ene-1,2,3-tricarboxylate <=> (2S,3R)-3-Hydroxybutane-1,2,3-tricarboxylate. (2S,3R)-3-Hydroxybutane-1,2,3-tricarboxylate <=> (Z)-But-2-ene-1,2,3-tricarboxylate + H2O (R04425, EC 4.2.1.99). Catalysed by aconitate hydratase 2 / 2-methylisocitrate dehydratase: F543_10540.
  Propanoyl phosphate <=> Propanoyl-CoA. Propanoyl-CoA + Orthophosphate <=> Propanoyl phosphate + CoA (R00921, EC 2.3.1.8). Catalysed by phosphate acetyltransferase: F543_12310.
  2-Oxobutanoate <=> Propanoyl-CoA. 2-Oxobutanoate + CoA <=> Propanoyl-CoA + Formate (R06987, EC 2.3.1.54). Catalysed by formate C-acetyltransferase: F543_17710.
  Enzyme N6-(dihydrolipoyl)lysine => Enzyme N6-(lipoyl)lysine. Enzyme N6-(dihydrolipoyl)lysine + NAD+ <=> Enzyme N6-(lipoyl)lysine + NADH + H+ (R07618, EC 1.8.1.4). Catalysed by dihydrolipoyl dehydrogenase: F543_12120, F543_12130.
  Propanoate <=> Propanoyl phosphate. ATP + Propanoate <=> ADP + Propanoyl phosphate (R01353, EC 2.7.2.1). Catalysed by acetate kinase: F543_12300.
  Acetyl-CoA => Malonyl-CoA. ATP + Acetyl-CoA + HCO3- <=> ADP + Orthophosphate + Malonyl-CoA (R00742, EC 6.4.1.2). Catalysed by acetyl-CoA carboxylase, biotin carboxylase subunit: F543_19260; acetyl-CoA carboxylase carboxyl transferase subunit alpha: F543_1380; acetyl-CoA carboxylase carboxyl transferase subunit beta: F543_13560; acetyl-CoA carboxylase biotin carboxyl carrier protein: F543_19270.
  (S)-Methylmalonate semialdehyde => Propanoyl-CoA. (S)-Methylmalonate semialdehyde + CoA + NAD+ <=> Propanoyl-CoA + CO2 + NADH + H+ (R00935, EC 1.2.1.27). Catalysed by malonate-semialdehyde dehydrogenase (acetylating) / methylmalonate-semialdehyde dehydrogenase: F543_230.
  Succinate <=> Succinyl-CoA. ATP + Succinate + CoA <=> ADP + Orthophosphate + Succinyl-CoA (R00405, EC 6.2.1.5). Catalysed by succinyl-CoA synthetase alpha subunit: F543_17650; succinyl-CoA synthetase beta subunit: F543_17660.

## Compounds on the reference map, across all species
Acetyl-CoA; Succinate; Thiamin diphosphate; Malonyl-CoA; Succinyl-CoA; beta-Alanine; Propanoyl-CoA; 2-Oxobutanoate; Glycerone phosphate; Propanoate; (S)-Lactate; 3-Oxopropanoate; (S)-Lactaldehyde; Propanal; Acrylic acid; Methylglyoxal; Propane-1,2-diol; (S)-Methylmalonyl-CoA; Propynoate; Lactoyl-CoA; Propenoyl-CoA; 3-Hydroxypropanoate; (R)-Methylmalonyl-CoA; Methylmalonate; 2-Methylcitrate; beta-Alanyl-CoA; Propanoyl phosphate; (Z)-But-2-ene-1,2,3-tricarboxylate; (2S,3R)-3-Hydroxybutane-1,2,3-tricarboxylate; Hydroxyacetone; 3-Hydroxypropionyl-CoA; Propane-1-ol; Propionyladenylate; 2-Hydroxybutanoic acid; 3-Oxopropionyl-CoA; (S)-Methylmalonate semialdehyde; Enzyme N6-(lipoyl)lysine; Enzyme N6-(dihydrolipoyl)lysine; 2-(alpha-Hydroxypropyl)thiamine diphosphate; Enzyme N6-(S-propyldihydrolipoyl)lysine; 2-Methyl-trans-aconitate

## Related pathways
  Glycolysis / Gluconeogenesis; Citrate cycle (TCA cycle); Glycine, serine and threonine metabolism; Cysteine and methionine metabolism; Valine, leucine and isoleucine degradation; beta-Alanine metabolism; Pyruvate metabolism; C5-Branched dibasic acid metabolism; Pantothenate and CoA biosynthesis
